Porphyrin metabolism - Moraxella ovis
KEGG pathway moi00860
Organism: Moraxella ovis (Prokaryotes > Bacteria > other Gammaproteobacteria > Moraxella)
Projected from a reference pathway through KEGG orthologs, so not all of it need apply to this organism.
Class: Metabolism > Metabolism of cofactors and vitamins

Porphyrins are a group of chemical compounds with the backbone ring structure consisting of four linked pyrrole units. Metal complexes of porphyrins, as well as those of corrinoids with the one-carbon shorter ring structure, play important biological roles. They include iron-containing heme, magnesium-containing chlorophyll, nickel-containing coenzyme F430 and cobalt-containing cobamide (such as vitamin B12 coenzyme) as shown in this map.

Heme biosynthesis, plants and bacteria, glutamate => heme (module M00121, partly present):
1. L-Glutamate => L-Glutamyl-tRNA(Glu). tRNA(Glu) + L-Glutamate + ATP <=> L-Glutamyl-tRNA(Glu) + Diphosphate + AMP (R05578, EC 6.1.1.17). Catalysed by glutamyl-tRNA synthetase: MOVS_00960.
2. L-Glutamyl-tRNA(Glu) => (S)-4-Amino-5-oxopentanoate. L-Glutamyl-tRNA(Glu) + NADPH + H+ <=> (S)-4-Amino-5-oxopentanoate + tRNA(Glu) + NADP+ (R04109, EC 1.2.1.70). Catalysed by glutamyl-tRNA reductase: MOVS_01170.
3. (S)-4-Amino-5-oxopentanoate => 5-Aminolevulinate. 5-Aminolevulinate <=> (S)-4-Amino-5-oxopentanoate (R02272, EC 5.4.3.8). Catalysed by glutamate-1-semialdehyde 2,1-aminomutase: MOVS_09015.
4. 5-Aminolevulinate => Porphobilinogen. 2 5-Aminolevulinate <=> Porphobilinogen + 2 H2O (R00036, EC 4.2.1.24). Catalysed by porphobilinogen synthase: MOVS_07540.
5. Porphobilinogen => Hydroxymethylbilane. 4 Porphobilinogen + H2O <=> Hydroxymethylbilane + 4 Ammonia (R00084, EC 2.5.1.61). Catalysed by hydroxymethylbilane synthase: MOVS_10390.
6. Hydroxymethylbilane => Uroporphyrinogen III. Reaction R03165. No gene is listed for this step.
7. Uroporphyrinogen III => Coproporphyrinogen III. Uroporphyrinogen III <=> Coproporphyrinogen III + 4 CO2 (R03197, EC 4.1.1.37). Catalysed by uroporphyrinogen decarboxylase: MOVS_03995.
8. Coproporphyrinogen III => Protoporphyrinogen IX. Coproporphyrinogen III + Oxygen <=> Protoporphyrinogen IX + 2 CO2 + 2 H2O (R03220, EC 1.3.3.3). Catalysed by coproporphyrinogen III oxidase: MOVS_03030. Alternatively: Coproporphyrinogen III + 2 S-Adenosyl-L-methionine <=> Protoporphyrinogen IX + 2 CO2 + 2 L-Methionine + 2 5'-Deoxyadenosine (R06895, EC 1.3.98.3). Catalysed by oxygen-independent coproporphyrinogen III oxidase: MOVS_01115.
9. Protoporphyrinogen IX => Protoporphyrin. Protoporphyrinogen IX + 3 Acceptor <=> Protoporphyrin + 3 Reduced acceptor (R12605, EC 1.3.99.-). Catalysed by protoporphyrinogen IX oxidase: MOVS_02665.
10. Protoporphyrin => Heme. Protoporphyrin + Fe2+ <=> Heme + 2 H+ (R00310, EC 4.98.1.1). Catalysed by protoporphyrin/coproporphyrin ferrochelatase: hemH (MOVS_07610).

Siroheme biosynthesis, glutamyl-tRNA => siroheme (module M00846, partly present):
1. L-Glutamyl-tRNA(Glu) => (S)-4-Amino-5-oxopentanoate. Reaction R04109 (MOVS_01170), as in step 2 of module M00121.
2. (S)-4-Amino-5-oxopentanoate => 5-Aminolevulinate. Reaction R02272 (MOVS_09015), as in step 3 of module M00121.
3. 5-Aminolevulinate => Porphobilinogen. Reaction R00036 (MOVS_07540), as in step 4 of module M00121.
4. Porphobilinogen => Hydroxymethylbilane. Reaction R00084 (MOVS_10390), as in step 5 of module M00121.
5. Hydroxymethylbilane => Uroporphyrinogen III. Reaction R03165. No gene is listed for this step.
6. Uroporphyrinogen III => Precorrin 2. 2 S-Adenosyl-L-methionine + Uroporphyrinogen III <=> 2 S-Adenosyl-L-homocysteine + Precorrin 2 (R03194, EC 2.1.1.107). Catalysed by uroporphyrin-III C-methyltransferase / precorrin-2 dehydrogenase / sirohydrochlorin ferrochelatase: MOVS_06100.
7. Precorrin 2 => Sirohydrochlorin. Precorrin 2 + NAD+ <=> Sirohydrochlorin + NADH + H+ (R03947, EC 1.3.1.76). Catalysed by uroporphyrin-III C-methyltransferase / precorrin-2 dehydrogenase / sirohydrochlorin ferrochelatase: MOVS_06100.
8. Sirohydrochlorin => Siroheme. Siroheme + 2 H+ <=> Fe2+ + Sirohydrochlorin (R02864, EC 4.99.1.4). Catalysed by uroporphyrin-III C-methyltransferase / precorrin-2 dehydrogenase / sirohydrochlorin ferrochelatase: MOVS_06100.

Further reactions:
* Coproporphyrin III => Fe-coproporphyrin III. Fe-coproporphyrin III + 2 H+ <=> Coproporphyrin III + Fe2+ (R11329, EC 4.99.1.9). Catalysed by protoporphyrin/coproporphyrin ferrochelatase: hemH.
* Uroporphyrinogen I => Coproporphyrinogen I. Uroporphyrinogen I <=> Coproporphyrinogen I + 4 CO2 (R04972, EC 4.1.1.37). Catalysed by uroporphyrinogen decarboxylase: MOVS_03995.
* Fe2+ => Fe3+. Oxygen + 4 Fe2+ + 4 H+ <=> 4 Fe3+ + 2 H2O (R00078, EC 1.16.3.1). Catalysed by bacterioferritin: MOVS_05390, MOVS_05395.
